Organism: Salvia bowleyana
Source: MapMan bin assignment (PLAZA 5.0)

Genes assigned to this bin (61):
SalBow5G5301 SalBow6G1842 SalBow3G2799 SalBow5G1251 SalBow3G4298 SalBow8G2915 SalBow6G4637 SalBow7G4075 SalBow8G2825 SalBow4G1783 SalBow3G0593 SalBow5G3933 SalBow5G2882 SalBow5G2528 SalBow5G3741 SalBow5G3977 SalBow5G1008 SalBow8G1258 SalBow8G5148 SalBow1G2226 SalBow3G1725 SalBow7G4040 SalBow7G4010 SalBow2G2455 SalBow5G3314
SalBow6G6266 SalBow8G5334 SalBow6G2620 SalBow8G4668 SalBow8G0806 SalBow5G0720 SalBow5G4905 SalBow8G1348 SalBow5G4382 SalBow4G3212 SalBow8G1597 SalBow8G1780 SalBow7G2913 SalBow6G4898 SalBow3G4360 SalBow4G0039 SalBow1G2881 SalBow8G0150 SalBow2G3312 SalBow5G3127 SalBow4G2429 SalBow8G5137 SalBow7G0873 SalBow1G0792 SalBow5G4038
SalBow6G5350 SalBow2G3591 SalBow3G0634 SalBow5G1846 SalBow2G1487 SalBow2G2127 SalBow6G0571 SalBow8G0827 SalBow3G2200 SalBow4G1664 SalBow3G3258

MapMan bin: Protein homeostasis > proteolysis > aspartic-type peptidase activities > A1-class protease (Pepsin)
Identifier: 19.4.3.1
Parent bin: Protein homeostasis > proteolysis > aspartic-type peptidase activities
